Organism: Allosphingosinicella indica. Proteins placed by automatic annotation (unreviewed entries).

Sub-pathway: L-glutamate and succinate from L-arginine
Step 2 of 5: N-succinylarginine dihydrolase (EC 3.5.3.23). Genes: astB (SAMN06295910_1987, A0A1X7GKV2)
  N(2)-succinyl-L-arginine + 2 H2O + 2 H(+) = N(2)-succinyl-L-ornithine + 2 NH4(+) + CO2 [RHEA:19533]

Pathway: L-arginine degradation via AST pathway (amino-acid degradation) in Allosphingosinicella indica.
